Carbon fixation in photosynthetic organisms in Cyanidioschyzon merolae strain 10D
Subsystem of Path2Models BMID000000141432, a genome-scale metabolic model of Cyanidioschyzon merolae strain 10D. It holds 21 reactions and 30 genes.
The model assigns no subsystems; reactions are grouped by the KEGG pathway of their KEGG reaction, so a group may be only a fragment of its pathway. Arrows are two-way because the pipeline did not curate directions.

reaction | equation | compartment | EC | gene rule | PMID
MNXR2184_i: D-fructose-1,6-bisphosphate D-glyceraldehyde-3-phosphate-lyase (glycerone-phosphate-forming) | D-fructofuranose 1,6-bisphosphate(4-) ⇌ D-glyceraldehyde 3-phosphate + glycerone phosphate | intracellular | 4.1.2.13 | CYME_CME145C [CME145C] or CYME_CMI049C [CMI049C] | -
MNXR2549_i: D-glyceraldehyde-3-phosphate:NAD+ oxidoreductase (phosphorylating) | H(+) + NADH(2-) + 3-phosphonato-D-glyceroyl phosphate(4-) ⇌ D-glyceraldehyde 3-phosphate + NAD(+) + phosphate | intracellular | 1.2.1.12, 1.2.1.13, 1.2.1.59 | CYME_CMJ250C [CMJ250C] or CYME_CMM167C [CMM167C] or CYME_CMJ042C [CMJ042C] | -
MNXR5115_i: D-glyceraldehyde-3-phosphate aldose-ketose-isomerase | glycerone phosphate ⇌ D-glyceraldehyde 3-phosphate | intracellular | 5.3.1.1 | CYME_CMQ172C [CMQ172C] | -
MNXR56324_i: Sedoheptulose-7-phosphate:D-glyceraldehyde-3-phosphate glycolaldehyde transferase | sedoheptulose 7-phosphate(2-) + D-glyceraldehyde 3-phosphate ⇌ D-xylulose 5-phosphate(2-) + D-ribose 5-phosphate | intracellular | 2.2.1.1 | CYME_CMO121C [CMO121C] or CMO128C | -
MNXR55894_i: D-ribose-5-phosphate aldose-ketose-isomerase | D-ribulose 5-phosphate(2-) ⇌ D-ribose 5-phosphate | intracellular | 5.3.1.20, 5.3.1.6 | CYME_CMO291C [CMO291C] | -
MNXR4653_i: D-Ribulose-5-phosphate 3-epimerase | D-xylulose 5-phosphate(2-) ⇌ D-ribulose 5-phosphate(2-) | intracellular | 5.1.3.1 | CYME_CMI084C [CMI084C] or CYME_CMO229C [CMO229C] or CYME_CMT633C [CMT633C] | -
MNXR8268_i: ATP:D-ribulose-5-phosphate 1-phosphotransferase | H(+) + D-ribulose 1,5-bisphosphate(4-) + ADP ⇌ D-ribulose 5-phosphate(2-) + ATP | intracellular | 2.7.1.19 | CYME_CMF117C [CMF117C] | -
MNXR35646_i: D-Fructose 6-phosphate:D-glyceraldehyde-3-phosphate glycolaldehyde transferase | D-xylulose 5-phosphate(2-) + D-erythrose 4-phosphate(2-) ⇌ D-glyceraldehyde 3-phosphate + beta-D-fructofuranose 6-phosphate(2-) | intracellular | 2.2.1.1 | CYME_CMO121C [CMO121C] or CMO128C | -
MNXR2550_i: D-glyceraldehyde-3-phosphate:NADP+ oxidoreductase (phosphorylating) | H(+) + 3-phosphonato-D-glyceroyl phosphate(4-) + NADPH ⇌ NADP(+) + D-glyceraldehyde 3-phosphate + phosphate | intracellular | 1.2.1.13, 1.2.1.59 | CYME_CMJ042C [CMJ042C] or CYME_CMJ250C [CMJ250C] or CYME_CMM167C [CMM167C] | -
MNXR3471_i: (S)-Malate:NADP+ oxidoreductase(oxaloacetate-decarboxylating) | CO(2) + pyruvate + NADPH ⇌ NADP(+) + (S)-malate | intracellular | 1.1.1.38, 1.1.1.39, 1.1.1.40, 4.1.1.3 | CYME_CMJ051C [CMJ051C] | -
MNXR3464_i: (S)-malate:NAD+ oxidoreductase | H(+) + NADH(2-) + oxaloacetate ⇌ NAD(+) + (S)-malate | intracellular | 1.1.1.299, 1.1.1.37, 1.1.1.38 | CYME_CMP193C [CMP193C] or CYME_CMT611C [CMT611C] | -
MNXR3470_i: (S)-malate:NAD+ oxidoreductase (decarboxylating) | NAD(+) + (S)-malate ⇌ NADH(2-) + CO(2) + pyruvate | intracellular | 1.1.1.38, 1.1.1.39, 1.1.1.40, 4.1.1.3 | CYME_CMJ051C [CMJ051C] | -
MNXR4383_i: ATP:oxaloacetate carboxy-lyase (transphosphorylating;phosphoenolpyruvate-forming) | CO(2) + ADP + phosphoenolpyruvate ⇌ ATP + oxaloacetate | intracellular | 4.1.1.49 | CMN285C or CYME_CME095C [CME095C] | -
MNXR32641_i: L-Aspartate:2-oxoglutarate aminotransferase | oxaloacetate + L-glutamate ⇌ 2-oxoglutarate + L-aspartate(1-) | intracellular | 2.6.1.1 | CYME_CMC148C [CMC148C] or CYME_CMM066C [CMM066C] | -
MNXR32635_i: L-Alanine:2-oxoglutarate aminotransferase | pyruvate + L-glutamate ⇌ 2-oxoglutarate + L-alanine zwitterion | intracellular | 2.6.1.2 | CYME_CMM066C [CMM066C] or CYME_CMS429C [CMS429C] or CYME_CMC148C [CMC148C] | -
MNXR4381_i: phosphate:oxaloacetate carboxy-lyase (adding phosphate;phosphoenolpyruvate-forming) | H(+) + oxaloacetate + phosphate ⇌ CO(2) + H2O + phosphoenolpyruvate | intracellular | 4.1.1.31 | CYME_CME095C [CME095C] or CMN285C | -
MNXR4589_i: 3-phospho-D-glycerate carboxy-lyase (dimerizing; D-ribulose-1,5-bisphosphate-forming) | 2 H(+) + 2 3-phospho-D-glycerate ⇌ D-ribulose 1,5-bisphosphate(4-) + CO(2) + H2O | intracellular | 4.1.1.39 | rbcS [CMV014C] | -
MNXR39683_i: D-Fructose-1,6-bisphosphate 1-phosphohydrolase | H2O + D-fructofuranose 1,6-bisphosphate(4-) ⇌ beta-D-fructofuranose 6-phosphate(2-) + phosphate | intracellular | 3.1.3.11 | CYME_CMD041C [CMD041C] or CYME_CMO245C [CMO245C] or CYME_CMP129C [CMP129C] or CYME_CMI162C [CMI162C] or CYME_CMM196C [CMM196C] | -
MNXR2186_i: Sedoheptulose 1,7-bisphosphate D-glyceraldehyde-3-phosphate-lyase | D-erythrose 4-phosphate(2-) + glycerone phosphate ⇌ sedoheptulose 1,7-bisphosphate(4-) | intracellular | 4.1.2.-, 4.1.2.13 | CYME_CME145C [CME145C] or CYME_CMI049C [CMI049C] | -
MNXR6398_i: Sedoheptulose 1,7-bisphosphate 1-phosphohydrolase | sedoheptulose 7-phosphate(2-) + phosphate ⇌ sedoheptulose 1,7-bisphosphate(4-) + H2O | intracellular | 3.1.3.11, 3.1.3.37 | CYME_CMI196C [CMI196C] or CMT362C | -
MNXR4189_i: ATP:3-phospho-D-glycerate 1-phosphotransferase | 3-phosphonato-D-glyceroyl phosphate(4-) + ADP ⇌ 3-phospho-D-glycerate + ATP | intracellular | 2.7.2.3 | CYME_CMJ305C [CMJ305C] | -

Genes: CYME_CME145C, CYME_CMI049C, CYME_CMJ250C, CYME_CMM167C, CYME_CMJ042C, CYME_CMQ172C, CYME_CMD041C, CYME_CMO245C, CYME_CMP129C, CYME_CMI162C, CYME_CMM196C, CYME_CMJ305C, CMN285C, CYME_CME095C, CYME_CMP193C, CYME_CMT611C, CYME_CMO121C, CMO128C, CYME_CMO291C, CYME_CMI084C, CYME_CMO229C, CYME_CMT633C, CYME_CMC148C, CYME_CMM066C, CYME_CMS429C, CYME_CMJ051C, CYME_CMI196C, CMT362C, CYME_CMF117C, rbcS